Beta oxidation of poly-unsaturated fatty acids (mitochondrial) in Rhinopithecus bieti
Subsystem of 61621 (GEMsforTrophicLevels), a genome-scale metabolic model of Rhinopithecus bieti. It holds 22 reactions and 12 genes.

1. HMR_1174, EC 2.3.1.16, 1.1.1.211
   3-oxo-10(R)-hydroxy-octadeca-(6E,8E,12Z)-trienoate + CoA → 8(R)-hydroxy-hexadeca-(4E,6E,10Z)-trienoate + acetyl-CoA  (mitochondria)
   Genes: (LOC108539481 or ACAA2) and HADHB and HADHA
   Evidence: PMID 11356170

2. HMR_1175, EC 1.3.3.6
   8(R)-hydroxy-hexadeca-(4E,6E,10Z)-trienoate + O2 → 8(R)-hydroxy-hexadeca-(2E,4E,6E,10Z)-tetraenoate + H2O2  (mitochondria)
   Genes: ACOX3 or ACOX1
   Evidence: PMID 11356170

3. HMR_1176, EC 1.3.1.34
   8(R)-hydroxy-hexadeca-(2E,4E,6E,10Z)-tetraenoate + H+ + NADPH → 8(R)-hydroxy-hexadeca-(2E,6E,10Z)-trienoate + NADP+  (mitochondria)
   Genes: DECR1 or DECR2
   Evidence: PMID 11356170

4. HMR_1177, EC 4.2.1.17
   8(R)-hydroxy-hexadeca-(2E,6E,10Z)-trienoate + H2O → 3(S),8(R)-dihydroxy-(6E,10Z)-hexadecadienoate  (mitochondria)
   Genes: HADHA and EHHADH and ECHS1
   Evidence: PMID 11356170

5. HMR_1178, EC 1.1.1.35, 1.1.1.211
   3(S),8(R)-dihydroxy-(6E,10Z)-hexadecadienoate + NAD+ → 3-oxo-8(R)-hydroxy-hexadeca-(6E,10Z)-dienoate + H+ + NADH  (mitochondria)
   Genes: HADH and HSD17B10 and HADHA
   Evidence: PMID 11356170

6. HMR_1179, EC 2.3.1.16, 1.1.1.211
   3-oxo-8(R)-hydroxy-hexadeca-(6E,10Z)-dienoate + CoA → 6(R)-hydroxy-tetradeca-(4E,8Z)-dienoate + acetyl-CoA  (mitochondria)
   Genes: (LOC108539481 or ACAA2) and HADHB and HADHA
   Evidence: PMID 11356170

7. HMR_1180, EC 1.3.3.6
   6(R)-hydroxy-tetradeca-(4E,8Z)-dienoate + O2 → 6(R)-hydroxy-tetradeca-(2E,4E,8Z)-trienoate + H2O2  (mitochondria)
   Genes: ACOX3 or ACOX1
   Evidence: PMID 11356170

8. HMR_1181, EC 1.3.1.34
   6(R)-hydroxy-tetradeca-(2E,4E,8Z)-trienoate + H+ + NADPH ⇌ 6(R)-hydroxy-tetradeca-(2E,8Z)-dienoate + NADP+  (mitochondria)
   Genes: DECR1 or DECR2
   Evidence: PMID 11356170

9. HMR_1182, EC 4.2.1.17
   6(R)-hydroxy-tetradeca-(2E,8Z)-dienoate + H2O → 3(S),6(R)-dihydroxy-tetradec-(8Z)-enoate  (mitochondria)
   Genes: HADHA and EHHADH and ECHS1
   Evidence: PMID 11356170

10. HMR_1183, EC 1.1.1.35, 1.1.1.211
   3(S),6(R)-dihydroxy-tetradec-(8Z)-enoate + NAD+ → 3-oxo-6(R)-hydroxy-tetradec-8-cis-enoate + H+ + NADH  (mitochondria)
   Genes: HADH and HSD17B10 and HADHA
   Evidence: PMID 11356170

11. HMR_1184, EC 2.3.1.16, 1.1.1.211
   3-oxo-6(R)-hydroxy-tetradec-8-cis-enoate + CoA → 4(R)-hydroxy-dodec-(6Z)-enoate + acetyl-CoA  (mitochondria)
   Genes: (LOC108539481 or ACAA2) and HADHB and HADHA
   Evidence: PMID 11356170

12. HMR_1221, EC 2.3.1.16, 1.1.1.211
   3-oxo-8(S)-hydroxy-hexadeca-(6E,10Z)-dienoate + CoA ⇌ 6(S)-hydroxy-tetradeca-(4E,8Z)-dienoate + acetyl-CoA  (mitochondria)
   Genes: (LOC108539481 or ACAA2) and HADHB and HADHA
   Evidence: PMID 11356170

13. HMR_1223, EC 1.3.3.6
   6(S)-hydroxy-tetradeca-(4E,8Z)-dienoate + O2 → 6(S)-hydroxy-tetradeca-(2E,4E,8Z)-trienoate + H2O2  (mitochondria)
   Genes: ACOX3 or ACOX1
   Evidence: PMID 11356170

14. HMR_1222, EC 1.3.1.34
   6(S)-hydroxy-tetradeca-(2E,4E,8Z)-trienoate + H+ + NADPH ⇌ 6(S)-hydroxy-tetradeca-(2E,8Z)-dienoate + NADP+  (mitochondria)
   Genes: DECR1 or DECR2
   Evidence: PMID 11356170

15. HMR_1224, EC 4.2.1.17
   6(S)-hydroxy-tetradeca-(2E,8Z)-dienoate + H2O → 3(S),6(S)-dihydroxy-tetradec-(8Z)-enoate  (mitochondria)
   Genes: HADHA and EHHADH and ECHS1
   Evidence: PMID 11356170

16. HMR_1225, EC 1.1.1.35, 1.1.1.211
   3(S),6(S)-dihydroxy-tetradec-(8Z)-enoate + NAD+ → 3-oxo-6(S)-hydroxy-tetradec-(8Z)-enoate + H+ + NADH  (mitochondria)
   Genes: HADH and HSD17B10 and HADHA
   Evidence: PMID 11356170

17. HMR_1226, EC 2.3.1.16, 1.1.1.211
   3-oxo-6(S)-hydroxy-tetradec-(8Z)-enoate + CoA → 4(S)-hydroxy-dodec-(6Z)-enoate + acetyl-CoA  (mitochondria)
   Genes: (LOC108539481 or ACAA2) and HADHB and HADHA
   Evidence: PMID 11356170

18. HMR_1216, EC 2.3.1.16, 1.1.1.211
   3-oxo-10(S)-hydroxy-octadeca-(6E,8E,12Z)-trienoate + CoA → 8(S)-hydroxy-hexadeca-(4E,6E,10Z)-trienoate + acetyl-CoA  (mitochondria)
   Genes: (LOC108539481 or ACAA2) and HADHB and HADHA
   Evidence: PMID 11356170

19. HMR_1217, EC 1.3.3.6
   8(S)-hydroxy-hexadeca-(4E,6E,10Z)-trienoate + O2 → 8(S)-hydroxy-hexadeca-(2E,4E,6E,10Z)-tetraenoate + H2O2  (mitochondria)
   Genes: ACOX3 or ACOX1
   Evidence: PMID 11356170

20. HMR_1218, EC 1.3.1.34
   8(S)-hydroxy-hexadeca-(2E,4E,6E,10Z)-tetraenoate + H+ + NADPH → 8(S)-hydroxy-hexadeca-(2E,6E,10Z)-trienoate + NADP+  (mitochondria)
   Genes: DECR1 or DECR2
   Evidence: PMID 11356170

21. HMR_1219, EC 4.2.1.17
   3(S),8(S)-dihydroxy-(6E,10Z)-hexadecadienoate ⇌ 8(S)-hydroxy-hexadeca-(2E,6E,10Z)-trienoate + H2O  (mitochondria)
   Genes: HADHA and EHHADH and ECHS1
   Evidence: PMID 11356170

22. HMR_1220, EC 1.1.1.35, 1.1.1.211
   3(S),8(S)-dihydroxy-(6E,10Z)-hexadecadienoate + NAD+ ⇌ 3-oxo-8(S)-hydroxy-hexadeca-(6E,10Z)-dienoate + H+ + NADH  (mitochondria)
   Genes: HADH and HSD17B10 and HADHA
   Evidence: PMID 11356170

Genes: LOC108539481, ACAA2, HADHB, HADHA, ACOX3, ACOX1, DECR1, DECR2, EHHADH, ECHS1, HADH, HSD17B10